# Cell cycle organisation > DNA replication > preinitiation > origin recognition complex > component ORC1

Organism: Arabidopsis thaliana
Source: MapMan bin assignment (PLAZA 5.0)

Genes assigned to this bin (2):
- ORC1B (origin of replication complex 1B)
- ORC1A (origin recognition complex 1)

Identifier: 13.2.1.1.1
Parent bin: Cell cycle organisation > DNA replication > preinitiation > origin recognition complex
